Organism: Fusarium flagelliforme. Proteins placed by automatic annotation (unreviewed entries).

Member: gamma-glutamyltransferase (EC 2.3.2.2); glutathione gamma-glutamate hydrolase (EC 3.4.19.13). Genes: FIE12Z_9441 (A0A395MED4)
  an N-terminal (5-L-glutamyl)-[peptide] + an alpha-amino acid = 5-L-glutamyl amino acid + an N-terminal L-alpha-aminoacyl-[peptide] [RHEA:23904]
  glutathione + H2O = L-cysteinylglycine + L-glutamate [RHEA:28807]
  an S-substituted glutathione + H2O = an S-substituted L-cysteinylglycine + L-glutamate [RHEA:59468]
Member: glutathione gamma-glutamate hydrolase (EC 3.4.19.13); gamma-glutamyltransferase (EC 2.3.2.2). Genes: FIE12Z_11678 (A0A395M874)
  an S-substituted glutathione + H2O = an S-substituted L-cysteinylglycine + L-glutamate [RHEA:59468]
  an N-terminal (5-L-glutamyl)-[peptide] + an alpha-amino acid = 5-L-glutamyl amino acid + an N-terminal L-alpha-aminoacyl-[peptide] [RHEA:23904]
  glutathione + H2O = L-cysteinylglycine + L-glutamate [RHEA:28807]

Pathway: glutathione metabolism (sulfur metabolism) in Fusarium flagelliforme.
